Fructose and mannose metabolism - Psychrobacillus psychrodurans
KEGG pathway ppsn00051
Organism: Psychrobacillus psychrodurans (Prokaryotes > Bacteria > Bacilli > Psychrobacillus)
Projected from a reference pathway through KEGG orthologs, so not all of it need apply to this organism.
Class: Metabolism > Carbohydrate metabolism

Reactions:
- D-Fructose => D-Fructose 6-phosphate. ATP + D-Fructose <=> ADP + D-Fructose 6-phosphate (R00760, EC 2.7.1.4). Catalysed by fructokinase: ACQCPR_05680.
- D-Fructose 6-phosphate => D-Fructose 1,6-bisphosphate. ATP + D-Fructose 6-phosphate <=> ADP + D-Fructose 1,6-bisphosphate (R00756, EC 2.7.1.11). Catalysed by 6-phosphofructokinase 1: pfkA (ACQCPR_12270).
- D-Fructose 1,6-bisphosphate => D-Fructose 6-phosphate. D-Fructose 1,6-bisphosphate + H2O <=> D-Fructose 6-phosphate + Orthophosphate (R00762, EC 3.1.3.11). Catalysed by fructose-1,6-bisphosphatase II: glpX (ACQCPR_03435).
- D-Fructose 1,6-bisphosphate <=> D-Glyceraldehyde 3-phosphate. D-Fructose 1,6-bisphosphate <=> Glycerone phosphate + D-Glyceraldehyde 3-phosphate (R01068, EC 4.1.2.13). Catalysed by fructose-bisphosphate aldolase, class II: ACQCPR_03420.
- D-Glyceraldehyde 3-phosphate <=> Glycerone phosphate (R01015, EC 5.3.1.1). Catalysed by triosephosphate isomerase (TIM): tpiA (ACQCPR_14340).
- D-Fructose 1-phosphate <=> Glycerone phosphate + D-Glyceraldehyde (R02568, EC 4.1.2.13). Catalysed by fructose-bisphosphate aldolase, class II: ACQCPR_03420.
- D-Fructose 1-phosphate => D-Fructose 1,6-bisphosphate. ATP + D-Fructose 1-phosphate <=> ADP + D-Fructose 1,6-bisphosphate (R13203, EC 2.7.1.56). Catalysed by 1-phosphofructokinase: pfkB (ACQCPR_04385).
- D-Fructose => D-Fructose 1-phosphate. Protein N(pi)-phospho-L-histidine + D-Fructose <=> Protein histidine + D-Fructose 1-phosphate (R03232, EC 2.7.1.202). Catalysed by fructose PTS system EIIBC or EIIC component: ACQCPR_04380.
- L-Rhamnulose => L-Rhamnulose 1-phosphate. ATP + L-Rhamnulose <=> ADP + L-Rhamnulose 1-phosphate (R03014, EC 2.7.1.5). Catalysed by rhamnulokinase: ACQCPR_03800.
- alpha-D-Glucose <=> D-Fructose (R00878, EC 5.3.1.5). Catalysed by xylose isomerase: xylA (ACQCPR_01970).
- L-Fucose <=> L-Fuculose (R03163, EC 5.3.1.25, 5.3.1.3). Catalysed by L-fucose/D-arabinose isomerase: ACQCPR_03805.
- L-Fuculose 1-phosphate => (S)-Lactaldehyde + Glycerone phosphate. L-Fuculose 1-phosphate <=> Glycerone phosphate + (S)-Lactaldehyde (R02262, EC 4.1.2.17). Catalysed by L-fuculose-phosphate aldolase: ACQCPR_03795.
- D-Allose 6-phosphate <=> D-Allulose 6-phosphate (R09030, EC 5.3.1.6). Catalysed by ribose 5-phosphate isomerase B: rpiB (ACQCPR_03490).
- D-Mannitol 1-phosphate <=> D-Fructose 6-phosphate. D-Mannitol 1-phosphate + NAD+ <=> D-Fructose 6-phosphate + NADH + H+ (R00758, EC 1.1.1.17). Catalysed by mannitol-1-phosphate 5-dehydrogenase: ACQCPR_02575.
- Mannitol => D-Mannitol 1-phosphate. Protein N(pi)-phospho-L-histidine + Mannitol <=> Protein histidine + D-Mannitol 1-phosphate (R02704, EC 2.7.1.197). Catalysed by mannitol PTS system EIIA component: ACQCPR_02570; mannitol PTS system EIICBA or EIICB component: ACQCPR_02560.
